Coenzyme metabolism > tetrapyrrole biosynthesis > heme biosynthesis and modification > ferrochelatase
Physcomitrium patens, MapMan bin assignment (MapMan store resource 542)

Identifier: 7.12.5.1
Parent bin: Coenzyme metabolism > tetrapyrrole biosynthesis > heme biosynthesis and modification

Genes assigned to this bin (4):
pp3c11_6350v3.1 pp3c1_7090v3.1 pp3c1_7091v3.1 pp3c2_31600v3.1
